Vradi08g03640 targets
Vigna radiata, PlantRegMap

Method: promoter motif matches that lie in conserved elements or pass the FunTFBS conservation filter

Targets with a functional binding site (FunTFBS) (342):
Vradi01g01920, Vradi05g10740, Vradi08g03690, Vradi07g13500, Vradi0393s00130, Vradi01g02540, Vradi0158s00480, Vradi07g23420, Vradi07g28820, Vradi07g20820, Vradi11g10320, Vradi06g05190, Vradi08g20260, Vradi0294s00020, Vradi07g01560, Vradi06g02950, Vradi0194s00040, Vradi0095s00140, Vradi11g04840, Vradi07g12840, Vradi10g13190, Vradi10g03370, Vradi11g04080, Vradi0234s00320, Vradi07g05240,
Vradi0450s00070, Vradi07g03680, Vradi11g02170, Vradi06g14870, Vradi11g04590, Vradi08g19540, Vradi01g09480, Vradi05g21220, Vradi08g21440, Vradi06g11370, Vradi06g01340, Vradi04g07820, Vradi0153s00440, Vradi08g21280, Vradi08g09130, Vradi08g17130, Vradi05g08640, Vradi04g10750, Vradi06g13910, Vradi03g04220, Vradi05g10400, Vradi10g01760, Vradi04g03410, Vradi01g07580, Vradi01g09140,
Vradi02g06550, Vradi10g05400, Vradi05g07040, Vradi01g06400, Vradi0273s00240, Vradi0048s00720, Vradi0129s00190, Vradi02g08620, Vradi0007s00780, Vradi05g14300, Vradi06g15390, Vradi07g19400, Vradi0122s00340, Vradi0160s00330, Vradi0184s00140, Vradi09g04400, Vradi0007s01710, Vradi01g02690, Vradi05g08500, Vradi0268s00060, Vradi11g06270, Vradi07g14450, Vradi02g13750, Vradi0386s00020, Vradi02g05370,
Vradi08g21530, Vradi07g29890, Vradi08g14770, Vradi08g00720, Vradi10g07880, Vradi09g06610, Vradi0043s00620, Vradi06g16090, Vradi09g05080, Vradi0492s00010, Vradi02g07090, Vradi01g01180, Vradi04g08740, Vradi05g21750, Vradi01g00710, Vradi08g20950, Vradi0239s00010, Vradi06g00920, Vradi09g06200, Vradi03g02800, Vradi11g03110, Vradi11g05230, Vradi11g05590, Vradi0307s00010, Vradi0155s00050,
Vradi02g11480, Vradi02g10230, Vradi03g08880, Vradi06g02860, Vradi0183s00310, Vradi06g04320, Vradi01g05820, Vradi0122s00030, Vradi02g06150, Vradi11g03250, Vradi10g00720, Vradi04g10620, Vradi01g12230, Vradi02g04410, Vradi07g18560, Vradi10g09890, Vradi09g07000, Vradi07g07830, Vradi0233s00090, Vradi07g27220, Vradi02g08510, Vradi10g03400, Vradi11g02950, Vradi01g05400, Vradi07g00880,
Vradi01g12120, Vradi03g03070, Vradi09g01280, Vradi07g03200, Vradi02g07790, Vradi0373s00070, Vradi04g08000, Vradi04g10000, Vradi05g21320, Vradi11g08050, Vradi06g07830, Vradi07g10420, Vradi08g09950, Vradi05g11540, Vradi07g17260, Vradi08g19550, Vradi0023s00350, Vradi05g00430, Vradi05g06640, Vradi0147s00010, Vradi10g13090, Vradi11g11910, Vradi07g06140, Vradi11g11750, Vradi0007s02240,
Vradi07g07410, Vradi08g16150, Vradi11g07470, Vradi05g12860, Vradi11g11570, Vradi02g00010, Vradi07g06860, Vradi10g02790, Vradi04g06330, Vradi06g10510, Vradi0007s01390, Vradi06g14450, Vradi0228s00200, Vradi0338s00010, Vradi05g16490, Vradi10g05930, Vradi08g07550, Vradi04g11010, Vradi0415s00030, Vradi06g08680, Vradi01g06550, Vradi10g03160, Vradi07g14020, Vradi03g09290, Vradi02g05710,
Vradi05g13880, Vradi10g10770, Vradi06g02300, Vradi11g05760, Vradi02g04580, Vradi06g05230, Vradi07g18140, Vradi05g16130, Vradi01g08830, Vradi0227s00010, Vradi02g12380, Vradi07g30010, Vradi07g09810, Vradi08g00950, Vradi01g05250, Vradi08g17310, Vradi01g09330, Vradi0073s00370, Vradi07g19310, Vradi0223s00150, Vradi03g00530, Vradi05g09550, Vradi08g11520, Vradi07g09020, Vradi11g01590,
Vradi06g03210, Vradi08g01070, Vradi07g00310, Vradi07g11290, Vradi07g08770, Vradi0234s00260, Vradi08g19300, Vradi07g22290, Vradi02g07400, Vradi09g00620, Vradi11g04060, Vradi0360s00070, Vradi06g05860, Vradi05g01490, Vradi0146s00260, Vradi10g03800, Vradi07g15380, Vradi0320s00080, Vradi11g06010, Vradi01g10390, Vradi06g12290, Vradi07g30050, Vradi07g10770, Vradi08g03030, Vradi11g10270,
Vradi07g24300, Vradi05g06450, Vradi0363s00020, Vradi08g04790, Vradi07g10790, Vradi02g10780, Vradi05g21200, Vradi0363s00180, Vradi10g13270, Vradi03g06800, Vradi0374s00060, Vradi0023s00660, Vradi02g00980, Vradi09g02640, Vradi02g11360, Vradi02g07260, Vradi0417s00010, Vradi04g02690, Vradi03g02190, Vradi09g02210, Vradi01g10980, Vradi08g02210, Vradi01g11930, Vradi06g15030, Vradi11g02890,
Vradi08g00970, Vradi04g11460, Vradi07g13020, Vradi02g07420, Vradi03g03120, Vradi04g00410, Vradi07g23680, Vradi04g07150, Vradi07g15640, Vradi07g08350, Vradi05g12450, Vradi06g04300, Vradi01g06540, Vradi0161s00160, Vradi08g13320, Vradi08g01340, Vradi07g19030, Vradi0349s00110, Vradi0158s00270, Vradi0100s00040, Vradi05g11990, Vradi05g00780, Vradi07g26740, Vradi09g03860, Vradi04g00500,
Vradi11g12270, Vradi07g08090, Vradi0234s00370, Vradi09g02910, Vradi02g02330, Vradi0221s00060, Vradi08g00420, Vradi02g14010, Vradi02g11020, Vradi08g02140, Vradi07g27240, Vradi08g03800, Vradi01g10840, Vradi08g16650, Vradi05g15190, Vradi06g04420, Vradi01g06970, Vradi06g08010, Vradi04g01040, Vradi04g07570, Vradi08g04180, Vradi0007s01000, Vradi10g13340, Vradi02g08660, Vradi02g13940,
Vradi11g06520, Vradi01g03990, Vradi11g00170, Vradi0389s00010, Vradi02g01860, Vradi07g13190, Vradi0206s00130, Vradi11g03520, Vradi08g19390, Vradi07g22080, Vradi0043s00060, Vradi06g09680, Vradi06g11000, Vradi09g04350, Vradi0473s00050, Vradi04g00060, Vradi01g12360, Vradi04g01930, Vradi0360s00090, Vradi01g03230, Vradi07g10950, Vradi08g22350, Vradi03g03460, Vradi0227s00050, Vradi01g03160,
Vradi0235s00070, Vradi07g27790, Vradi10g01060, Vradi09g06910, Vradi06g02550, Vradi07g25480, Vradi11g08720, Vradi07g25760, Vradi0185s00040, Vradi05g06300, Vradi10g05200, Vradi0307s00040, Vradi09g01970, Vradi03g01560, Vradi08g16200, Vradi07g09510, Vradi0433s00020

Targets with a motif in a conserved element (747):
Vradi0007s02550, Vradi0171s00230, Vradi02g00080, Vradi08g03720, Vradi07g15140, Vradi0108s00120, Vradi10g09300, Vradi07g12920, Vradi05g08930, Vradi01g05510, Vradi10g09110, Vradi0134s00140, Vradi02g02090, Vradi08g20780, Vradi10g04980, Vradi11g03700, Vradi02g12110, Vradi11g09130, Vradi0222s00020, Vradi07g17060, Vradi0154s00400, Vradi10g06090, Vradi0146s00210, Vradi0303s00120, Vradi0129s00270,
Vradi07g18390, Vradi08g18270, Vradi0134s00350, Vradi08g10700, Vradi05g17470, Vradi0410s00030, Vradi11g03550, Vradi07g26850, Vradi11g02960, Vradi08g18170, Vradi04g03860, Vradi02g08770, Vradi0246s00400, Vradi10g03690, Vradi08g15330, Vradi06g01050, Vradi08g13560, Vradi07g24430, Vradi05g05830, Vradi04g07770, Vradi06g11960, Vradi0275s00110, Vradi01g03440, Vradi08g05140, Vradi04g07180,
Vradi05g22020, Vradi03g04650, Vradi03g09200, Vradi02g08730, Vradi05g09010, Vradi01g02650, Vradi10g12210, Vradi10g10890, Vradi0399s00020, Vradi05g11140, Vradi10g10650, Vradi01g10380, Vradi02g06990, Vradi05g23150, Vradi01g09460, Vradi0070s00340, Vradi03g06590, Vradi0228s00120, Vradi0111s00330, Vradi03g04500, Vradi05g22000, Vradi09g08530, Vradi07g10760, Vradi08g11030, Vradi0167s00020,
Vradi07g18830, Vradi06g00190, Vradi0361s00070, Vradi10g03010, Vradi05g10390, Vradi05g19430, Vradi08g03180, Vradi05g09880, Vradi02g01880, Vradi0315s00080, Vradi02g02280, Vradi04g02170, Vradi10g10760, Vradi05g19030, Vradi02g04290, Vradi0007s01660, Vradi08g12170, Vradi08g00270, Vradi07g17800, Vradi11g10280, Vradi0169s00280, Vradi08g01990, Vradi11g07000, Vradi05g00890, Vradi03g07560,
Vradi0253s00260, Vradi02g00520, Vradi0043s00800, Vradi05g14090, Vradi0198s00060, Vradi10g05470, Vradi0137s00200, Vradi07g00380, Vradi05g00380, Vradi05g20470, Vradi06g00620, Vradi02g10280, Vradi05g15860, Vradi01g14050, Vradi03g05070, Vradi07g18610, Vradi05g14350, Vradi02g11860, Vradi02g07970, Vradi11g03810, Vradi0450s00060, Vradi04g06410, Vradi02g02110, Vradi08g03460, Vradi07g08300,
Vradi02g13250, Vradi02g08750, Vradi05g18490, Vradi0349s00090, Vradi07g25160, Vradi07g28690, Vradi02g12320, Vradi01g02170, Vradi04g01240, Vradi02g12540, Vradi09g05510, Vradi01g12690, Vradi02g02190, Vradi02g09250, Vradi07g28920, Vradi0158s00140, Vradi08g12080, Vradi05g16770, Vradi0426s00030, Vradi11g07100, Vradi08g12620, Vradi04g05150, Vradi02g08710, Vradi0170s00050, Vradi02g05090,
Vradi10g09770, Vradi02g07600, Vradi10g11370, Vradi08g17640, Vradi01g02820, Vradi03g03380, Vradi05g16650, Vradi02g14140, Vradi04g04440, Vradi02g08270, Vradi07g31210, Vradi05g16660, Vradi09g03150, Vradi01g08430, Vradi01g02060, Vradi11g02610, Vradi11g07890, Vradi02g01630, Vradi05g11120, Vradi10g08630, Vradi08g00380, Vradi07g10850, Vradi0223s00300, Vradi07g03460, Vradi11g02840,
Vradi10g09220, Vradi05g00540, Vradi0007s00550, Vradi05g22010, Vradi04g11370, Vradi0153s00250, Vradi02g03690, Vradi07g01060, Vradi0407s00020, Vradi08g12050, Vradi11g03240, Vradi05g19540, Vradi02g03230, Vradi06g04510, Vradi09g09450, Vradi0228s00070, Vradi0111s00070, Vradi0303s00040, Vradi0445s00010, Vradi0158s00310, Vradi03g10110, Vradi05g16930, Vradi03g07140, Vradi07g29060, Vradi06g13060,
Vradi0393s00060, Vradi0086s00100, Vradi06g15050, Vradi03g07750, Vradi0043s00840, Vradi01g00450, Vradi03g09390, Vradi02g03210, Vradi02g07580, Vradi03g06960, Vradi05g02600, Vradi0201s00170, Vradi07g05200, Vradi08g12420, Vradi0161s00590, Vradi05g03460, Vradi07g19980, Vradi04g06190, Vradi05g08310, Vradi02g09590, Vradi02g01570, Vradi10g10680, Vradi07g22160, Vradi08g20690, Vradi07g12380,
Vradi05g16050, Vradi05g17590, Vradi0007s01870, Vradi10g09370, Vradi08g13330, Vradi0160s00170, Vradi07g22450, Vradi09g00350, Vradi04g02460, Vradi08g00170, Vradi10g07240, Vradi03g07880, Vradi0215s00060, Vradi03g03550, Vradi10g05550, Vradi07g26580, Vradi08g23240, Vradi08g21930, Vradi10g01250, Vradi01g05640, Vradi05g08740, Vradi05g03210, Vradi10g03780, Vradi04g05720, Vradi07g13740,
Vradi05g00570, Vradi04g10140, Vradi07g20230, Vradi03g02530, Vradi05g00110, Vradi06g11620, Vradi07g26500, Vradi08g20390, Vradi05g13680, Vradi11g01580, Vradi0417s00040, Vradi04g02240, Vradi0165s00080, Vradi01g12140, Vradi01g02030, Vradi05g18090, Vradi05g22260, Vradi06g00180, Vradi01g00230, Vradi06g12300, Vradi06g15280, Vradi0194s00280, Vradi03g08000, Vradi02g10710, Vradi01g07750,
Vradi02g14300, Vradi0043s00690, Vradi0100s00240, Vradi0007s01490, Vradi06g11060, Vradi07g22900, Vradi03g06460, Vradi10g02990, Vradi09g01210, Vradi01g04640, Vradi05g17060, Vradi03g09550, Vradi03g06730, Vradi09g02500, Vradi06g14730, Vradi10g06820, Vradi05g11270, Vradi04g02980, Vradi01g06760, Vradi09g03620, Vradi07g19100, Vradi0405s00040, Vradi03g07270, Vradi02g01690, Vradi04g09710,
Vradi10g12260, Vradi05g12650, Vradi11g05560, Vradi05g05530, Vradi08g16870, Vradi08g10960, Vradi05g16850, Vradi05g23110, Vradi09g00950, Vradi08g21260, Vradi08g10860, Vradi07g28000, Vradi05g15850, Vradi08g14610, Vradi01g02870, Vradi04g11540, Vradi11g05130, Vradi11g00740, Vradi0194s00110, Vradi10g06130, Vradi06g03720, Vradi0133s00090, Vradi06g03180, Vradi07g03150, Vradi02g09630,
Vradi08g01290, Vradi06g16870, Vradi0216s00050, Vradi08g22290, Vradi03g01110, Vradi08g18980, Vradi05g20490, Vradi02g01960, Vradi11g12970, Vradi08g21890, Vradi0184s00300, Vradi07g30880, Vradi05g12980, Vradi0007s00890, Vradi05g08060, Vradi03g08150, Vradi05g18450, Vradi05g13270, Vradi01g11030, Vradi0230s00030, Vradi01g02960, Vradi07g00530, Vradi0167s00210, Vradi01g11830, Vradi06g07860,
Vradi09g00480, Vradi05g03450, Vradi05g06320, Vradi0007s01080, Vradi0341s00020, Vradi09g06390, Vradi02g04980, Vradi03g00490, Vradi01g01080, Vradi07g13910, Vradi08g01020, Vradi06g00560, Vradi09g06370, Vradi11g10770, Vradi05g05910, Vradi07g29100, Vradi10g02290, Vradi10g04640, Vradi0332s00090, Vradi09g05150, Vradi0288s00010, Vradi06g14660, Vradi03g04170, Vradi02g05060, Vradi08g01910,
Vradi11g08400, Vradi05g18420, Vradi07g24970, Vradi05g16720, Vradi07g00680, Vradi03g07590, Vradi07g29410, Vradi05g11180, Vradi06g14670, Vradi07g16210, Vradi05g08450, Vradi10g10120, Vradi0223s00430, Vradi10g01320, Vradi05g10270, Vradi07g24000, Vradi02g11060, Vradi07g12680, Vradi03g04770, Vradi07g06900, Vradi07g23640, Vradi08g16530, Vradi08g16060, Vradi0160s00300, Vradi06g00340,
Vradi02g07510, Vradi05g12330, Vradi08g06490, Vradi02g03750, Vradi10g05620, Vradi02g13080, Vradi08g19020, Vradi02g12670, Vradi0086s00190, Vradi05g20290, Vradi02g02970, Vradi01g08620, Vradi05g13790, Vradi05g00990, Vradi10g01400, Vradi04g04660, Vradi03g02820, Vradi0108s00150, Vradi03g06270, Vradi07g31380, Vradi06g10450, Vradi11g08040, Vradi11g09080, Vradi09g07750, Vradi04g04160,
Vradi07g04220, Vradi06g00070, Vradi04g07060, Vradi05g16780, Vradi09g07290, Vradi01g03570, Vradi04g07690, Vradi05g16980, Vradi05g21500, Vradi07g28540, Vradi07g05730, Vradi02g12700, Vradi08g20960, Vradi11g07010, Vradi0146s00070, Vradi07g11200, Vradi07g28470, Vradi0083s00720, Vradi01g12190, Vradi01g01900, Vradi0282s00080, Vradi05g10720, Vradi07g05920, Vradi02g12650, Vradi10g00080,
Vradi05g04110, Vradi08g12450, Vradi08g16240, Vradi08g07540, Vradi11g05070, Vradi01g02370, Vradi07g15820, Vradi07g24480, Vradi03g07380, Vradi05g20640, Vradi0007s01120, Vradi02g03880, Vradi0368s00060, Vradi07g23690, Vradi0194s00310, Vradi02g01670, Vradi01g08440, Vradi11g03610, Vradi08g10260, Vradi07g01380, Vradi0335s00050, Vradi03g04760, Vradi02g12440, Vradi06g06410, Vradi05g08050,
Vradi05g13620, Vradi0070s00270, Vradi11g07670, Vradi0373s00040, Vradi06g07290, Vradi0473s00030, Vradi01g02250, Vradi05g18530, Vradi01g02830, Vradi07g10250, Vradi01g11730, Vradi06g05290, Vradi04g04730, Vradi05g14360, Vradi02g06890, Vradi08g12890, Vradi11g00830, Vradi08g04030, Vradi03g08380, Vradi02g11870, Vradi05g16680, Vradi07g11410, Vradi0153s00350, Vradi0349s00140, Vradi05g13530,
Vradi07g27700, Vradi04g08110, Vradi11g12050, Vradi0086s00460, Vradi10g06720, Vradi07g14180, Vradi08g10250, Vradi02g01100, Vradi11g12770, Vradi0320s00030, Vradi05g03090, Vradi06g16720, Vradi11g03670, Vradi07g04090, Vradi08g08860, Vradi05g06200, Vradi08g08610, Vradi04g00970, Vradi0007s00870, Vradi02g07560, Vradi01g10720, Vradi07g02300, Vradi04g06150, Vradi02g11380, Vradi04g05540,
Vradi0330s00050, Vradi0324s00050, Vradi06g14890, Vradi0007s02030, Vradi05g12120, Vradi02g00100, Vradi01g11020, Vradi10g10310, Vradi05g02040, Vradi05g04160, Vradi0535s00010, Vradi06g13800, Vradi11g05550, Vradi03g04200, Vradi08g15890, Vradi05g17670, Vradi07g18670, Vradi01g03720, Vradi02g13800, Vradi06g16620, Vradi0209s00150, Vradi05g13980, Vradi07g26140, Vradi0100s00250, Vradi06g09750,
Vradi05g16280, Vradi10g01090, Vradi0270s00060, Vradi06g00220, Vradi05g07480, Vradi01g04560, Vradi07g30000, Vradi03g00950, Vradi08g12840, Vradi0137s00060, Vradi06g00080, Vradi05g16240, Vradi10g09360, Vradi05g20590, Vradi0083s00830, Vradi07g10500, Vradi05g20540, Vradi09g00160, Vradi06g04480, Vradi10g09090, Vradi04g03380, Vradi07g20020, Vradi08g16770, Vradi11g09010, Vradi05g05180,
Vradi03g03560, Vradi10g11210, Vradi02g00120, Vradi05g17330, Vradi0269s00030, Vradi0154s00200, Vradi0377s00020, Vradi06g04090, Vradi10g07980, Vradi05g04820, Vradi07g30040, Vradi0154s00210, Vradi08g20380, Vradi09g02580, Vradi08g22130, Vradi02g02580, Vradi11g13210, Vradi0368s00070, Vradi05g18800, Vradi02g02210, Vradi01g09130, Vradi08g12630, Vradi0246s00010, Vradi0134s00480, Vradi04g10640,
Vradi08g02550, Vradi08g18140, Vradi06g01650, Vradi0160s00270, Vradi01g02670, Vradi08g18010, Vradi08g02760, Vradi03g06210, Vradi08g17120, Vradi05g20530, Vradi01g05960, Vradi10g12820, Vradi10g03670, Vradi05g02760, Vradi0133s00080, Vradi05g03510, Vradi08g22370, Vradi0235s00090, Vradi05g08530, Vradi05g16270, Vradi05g09190, Vradi11g04990, Vradi04g04500, Vradi0246s00230, Vradi04g03840,
Vradi08g22060, Vradi10g07890, Vradi05g14380, Vradi07g16930, Vradi0095s00190, Vradi0304s00090, Vradi09g04890, Vradi05g11310, Vradi03g08750, Vradi07g08430, Vradi07g28590, Vradi0390s00050, Vradi0023s00360, Vradi02g09910, Vradi08g03780, Vradi0246s00190, Vradi07g13920, Vradi06g14070, Vradi02g14200, Vradi08g18810, Vradi05g08380, Vradi05g18000, Vradi07g01520, Vradi03g04410, Vradi09g00490,
Vradi10g12000, Vradi03g05910, Vradi04g02280, Vradi05g22170, Vradi05g16760, Vradi0301s00010, Vradi05g07750, Vradi07g19110, Vradi01g00640, Vradi03g08680, Vradi03g10190, Vradi04g07110, Vradi07g05530, Vradi07g13170, Vradi07g18040, Vradi07g18250, Vradi02g03180, Vradi11g04690, Vradi02g01790, Vradi08g01260, Vradi10g02710, Vradi01g02110, Vradi10g04840, Vradi07g17250, Vradi01g09600,
Vradi07g24400, Vradi01g05450, Vradi05g00880, Vradi0083s01010, Vradi07g21450, Vradi10g09920, Vradi09g03580, Vradi03g01430, Vradi06g13180, Vradi04g05950, Vradi07g09750, Vradi11g03480, Vradi02g09520, Vradi10g03140, Vradi07g09790, Vradi0154s00260, Vradi07g11060, Vradi06g14910, Vradi06g14900, Vradi0086s00440, Vradi09g01690, Vradi10g06220, Vradi01g01500, Vradi0134s00540, Vradi08g10590,
Vradi06g05840, Vradi04g08090, Vradi0007s02090, Vradi04g10980, Vradi05g04610, Vradi11g07520, Vradi07g22680, Vradi05g14010, Vradi04g01960, Vradi02g06880, Vradi02g03680, Vradi07g11820, Vradi07g28420, Vradi03g05700, Vradi07g23940, Vradi0273s00180, Vradi03g02660, Vradi0227s00030, Vradi0401s00010, Vradi0048s00890, Vradi05g12970, Vradi0161s00300, Vradi05g03040, Vradi07g21590, Vradi04g00430,
Vradi11g09930, Vradi07g30900, Vradi03g01760, Vradi09g03540, Vradi0265s00070, Vradi06g08770, Vradi01g01650, Vradi0604s00010, Vradi08g11580, Vradi0399s00030, Vradi0393s00070, Vradi02g13720, Vradi11g05220, Vradi10g08140, Vradi05g19460, Vradi03g00040, Vradi11g09890, Vradi0048s00570, Vradi06g02840, Vradi07g14210, Vradi02g11810, Vradi05g00370
